Pathway: Monobactam biosynthesis - Sulfurihydrogenibium azorense
KEGG pathway saf00261
Organism: Sulfurihydrogenibium azorense (Prokaryotes > Bacteria > Aquificota > Sulfurihydrogenibium)
Genes are placed on KEGG's reference pathway by orthology. The organism may not use every step.
Class: Metabolism > Biosynthesis of other secondary metabolites

[Reactions]
L-Aspartate => 4-Phospho-L-aspartate. ATP + L-Aspartate <=> ADP + 4-Phospho-L-aspartate (R00480, EC 2.7.2.4). Catalysed by aspartate kinase: SULAZ_1497.
Pyruvate + L-Aspartate 4-semialdehyde => (2S,4S)-4-Hydroxy-2,3,4,5-tetrahydrodipicolinate. L-Aspartate 4-semialdehyde + Pyruvate <=> (2S,4S)-4-Hydroxy-2,3,4,5-tetrahydrodipicolinate + H2O (R10147, EC 4.3.3.7). Catalysed by 4-hydroxy-tetrahydrodipicolinate synthase: dapA (SULAZ_0146).
(2S,4S)-4-Hydroxy-2,3,4,5-tetrahydrodipicolinate => 2,3,4,5-Tetrahydrodipicolinate. 2,3,4,5-Tetrahydrodipicolinate + NAD+ + H2O <=> (2S,4S)-4-Hydroxy-2,3,4,5-tetrahydrodipicolinate + NADH + H+ (R04198, EC 1.17.1.8). Catalysed by 4-hydroxy-tetrahydrodipicolinate reductase: dapB (SULAZ_1473).
(2S,4S)-4-Hydroxy-2,3,4,5-tetrahydrodipicolinate => 2,3,4,5-Tetrahydrodipicolinate. 2,3,4,5-Tetrahydrodipicolinate + NADP+ + H2O <=> (2S,4S)-4-Hydroxy-2,3,4,5-tetrahydrodipicolinate + NADPH + H+ (R04199, EC 1.17.1.8). Catalysed by 4-hydroxy-tetrahydrodipicolinate reductase: dapB.

[Other genes on the map]
asd (SULAZ_1661): aspartate-semialdehyde dehydrogenase [K00133; EC 1.2.1.11]
